Pathway: Pantothenate and CoA biosynthesis - Pelecanus crispus (Dalmatian pelican)
KEGG pathway pcri00770
Organism: Pelecanus crispus (Dalmatian pelican) (Eukaryotes > Animals > Birds > other Neoaves)
Genes are placed on KEGG's reference pathway by orthology. The organism may not use every step.
Class: Metabolism > Metabolism of cofactors and vitamins

[Reactions]
- (R)-4'-Phosphopantothenoyl-L-cysteine => Pantetheine 4'-phosphate. (R)-4'-Phosphopantothenoyl-L-cysteine <=> Pantetheine 4'-phosphate + CO2 (R03269, EC 4.1.1.36). Catalysed by phosphopantothenoylcysteine decarboxylase: PPCDC (104031897).
- L-Valine <=> 3-Methyl-2-oxobutanoic acid. L-Valine + 2-Oxoglutarate <=> 3-Methyl-2-oxobutanoic acid + L-Glutamate (R01214, EC 2.6.1.42). Catalysed by branched-chain amino acid aminotransferase: BCAT1 (104025536).
- L-Aspartate => beta-Alanine. L-Aspartate <=> beta-Alanine + CO2 (R00489, EC 4.1.1.11). Catalysed by sulfinoalanine decarboxylase / aspartate 1-decarboxylase: GADL1 (104034114).
- Pantothenate => D-4'-Phosphopantothenate. ATP + Pantothenate <=> ADP + D-4'-Phosphopantothenate (R03018, EC 2.7.1.33). Catalysed by type II pantothenate kinase: PANK2 (104024333), PANK1 (104032822), 104038252, PANK3 (104038613).
- 3-Aminopropanal => beta-Alanine. 3-Aminopropanal + NAD+ + H2O <=> beta-Alanine + NADH + H+ (R00904, EC 1.2.1.3). Catalysed by aldehyde dehydrogenase (NAD+): ALDH2 (104024762), 104029134.
- Pantetheine 4'-phosphate <=> Dephospho-CoA. Dephospho-CoA + H2O <=> Pantetheine 4'-phosphate + AMP (R03036, EC 3.6.1.9). Catalysed by ectonucleotide pyrophosphatase/phosphodiesterase family member 1/3: ENPP1 (104029401), ENPP3 (104034897).
- CoA + Apo-[acyl-carrier protein] => Acyl-carrier protein + Adenosine 3',5'-bisphosphate. CoA + Apo-[acyl-carrier protein] <=> Adenosine 3',5'-bisphosphate + Acyl-carrier protein (R01625, EC 2.7.8.-). Catalysed by 4'-phosphopantetheinyl transferase: AASDHPPT (104024971).
- 5,6-Dihydrouracil => 3-Ureidopropionate. 5,6-Dihydrouracil + H2O <=> 3-Ureidopropionate (R02269, EC 3.5.2.2). Catalysed by dihydropyrimidinase: DPYS (104029874).
- 3-Ureidopropionate => beta-Alanine. 3-Ureidopropionate + H2O <=> beta-Alanine + CO2 + Ammonia (R00905, EC 3.5.1.6). Catalysed by beta-ureidopropionase: UPB1 (104038481).
- Pantetheine => Pantetheine 4'-phosphate. ATP + Pantetheine <=> ADP + Pantetheine 4'-phosphate (R02971, EC 2.7.1.33). Catalysed by type II pantothenate kinase: PANK2, PANK1, 104038252, PANK3.
- Pantetheine => Pantothenate. Pantetheine + H2O <=> Pantothenate + Cysteamine (R02973, EC 3.5.1.92). Catalysed by pantetheine hydrolase: 104036061, 104036070.
- N-((R)-Pantothenoyl)-L-cysteine => (R)-4'-Phosphopantothenoyl-L-cysteine. ATP + N-((R)-Pantothenoyl)-L-cysteine <=> ADP + (R)-4'-Phosphopantothenoyl-L-cysteine (R04391, EC 2.7.1.33). Catalysed by type II pantothenate kinase: PANK2, PANK1, 104038252, PANK3.
